A KEGG organism pathway
Organism: Niabella soli (Prokaryotes > Bacteria > Bacteroidota > Niabella)
Derived from the reference map by orthology, which does not show that the pathway is active here.

[Reaction sequence 1]
(1) Chorismate => Anthranilate. Chorismate + Ammonia <=> Anthranilate + Pyruvate + H2O (R00985, EC 4.1.3.27). Catalysed by anthranilate synthase component I: NIASO_19050; anthranilate synthase component II: NIASO_19055. Alternatively: Chorismate + L-Glutamine <=> Anthranilate + Pyruvate + L-Glutamate (R00986, EC 4.1.3.27). Catalysed by anthranilate synthase component I: NIASO_19050; anthranilate synthase component II: NIASO_19055.
(2) Anthranilate <=> N-(5-Phospho-D-ribosyl)anthranilate. N-(5-Phospho-D-ribosyl)anthranilate + Diphosphate <=> Anthranilate + 5-Phospho-alpha-D-ribose 1-diphosphate (R01073, EC 2.4.2.18). Catalysed by anthranilate phosphoribosyltransferase: NIASO_19060.
(3) N-(5-Phospho-D-ribosyl)anthranilate <=> 1-(2-Carboxyphenylamino)-1-deoxy-D-ribulose 5-phosphate (R03509, EC 5.3.1.24). Catalysed by phosphoribosylanthranilate isomerase: NIASO_19070.
(4) 1-(2-Carboxyphenylamino)-1-deoxy-D-ribulose 5-phosphate <=> Indoleglycerol phosphate. 1-(2-Carboxyphenylamino)-1-deoxy-D-ribulose 5-phosphate <=> Indoleglycerol phosphate + CO2 + H2O (R03508, EC 4.1.1.48). Catalysed by indole-3-glycerol phosphate synthase: NIASO_19065.
(5) Indoleglycerol phosphate <=> L-Tryptophan. L-Serine + Indoleglycerol phosphate <=> L-Tryptophan + D-Glyceraldehyde 3-phosphate + H2O (R02722, EC 4.2.1.20). Catalysed by tryptophan synthase alpha chain: NIASO_19130; tryptophan synthase beta chain: NIASO_19125; tryptophan synthase beta chain: NIASO_04740.

[Reaction sequence 2 (genes listed for only part of it)]
(1) Phosphoenolpyruvate + D-Erythrose 4-phosphate => 2-Dehydro-3-deoxy-D-arabino-heptonate 7-phosphate. Reaction R01826. No gene is listed for this step.
(2) 2-Dehydro-3-deoxy-D-arabino-heptonate 7-phosphate => 3-Dehydroquinate. 2-Dehydro-3-deoxy-D-arabino-heptonate 7-phosphate <=> 3-Dehydroquinate + Orthophosphate (R03083, EC 4.2.3.4). Catalysed by 3-dehydroquinate synthase: NIASO_01130, aroB (NIASO_03380).
(3) 3-Dehydroquinate <=> 3-Dehydroshikimate. 3-Dehydroquinate <=> 3-Dehydroshikimate + H2O (R03084, EC 4.2.1.10). Catalysed by 3-dehydroquinate dehydratase II: NIASO_02585.
(4) 3-Dehydroshikimate <=> Shikimate. Reaction R02413. No gene is listed for this step.
(5) Shikimate => Shikimate 3-phosphate. ATP + Shikimate <=> ADP + Shikimate 3-phosphate (R02412, EC 2.7.1.71). Catalysed by shikimate kinase: NIASO_00070.
(6) Shikimate 3-phosphate <=> 5-O-(1-Carboxyvinyl)-3-phosphoshikimate. Phosphoenolpyruvate + Shikimate 3-phosphate <=> Orthophosphate + 5-O-(1-Carboxyvinyl)-3-phosphoshikimate (R03460, EC 2.5.1.19). Catalysed by 3-phosphoshikimate 1-carboxyvinyltransferase: NIASO_01135.
(7) 5-O-(1-Carboxyvinyl)-3-phosphoshikimate => Chorismate. 5-O-(1-Carboxyvinyl)-3-phosphoshikimate <=> Chorismate + Orthophosphate (R01714, EC 4.2.3.5). Catalysed by chorismate synthase: NIASO_01140.

[Reaction sequence 3]
(1) Chorismate <=> Prephenate (R01715, EC 5.4.99.5). Catalysed by chorismate mutase: NIASO_01125.
(2) Prephenate => Phenylpyruvate. Prephenate <=> Phenylpyruvate + H2O + CO2 (R01373, EC 4.2.1.51). Catalysed by prephenate dehydratase: NIASO_01110.
(3) Phenylpyruvate <=> L-Phenylalanine. L-Phenylalanine + 2-Oxoglutarate <=> Phenylpyruvate + L-Glutamate (R00694, EC 2.6.1.1, 2.6.1.9). Catalysed by aspartate aminotransferase: NIASO_06980, NIASO_09580; histidinol-phosphate aminotransferase: NIASO_06285.

[Reaction sequence 4]
(1) Chorismate <=> Prephenate. Reaction R01715 (NIASO_01125), as in step 1 of reaction sequence 3.
(2) Prephenate <=> 3-(4-Hydroxyphenyl)pyruvate. Prephenate + NAD+ <=> 3-(4-Hydroxyphenyl)pyruvate + CO2 + NADH + H+ (R01728, EC 1.3.1.12). Catalysed by prephenate dehydrogenase: NIASO_01120.
(3) 3-(4-Hydroxyphenyl)pyruvate <=> L-Tyrosine. L-Tyrosine + 2-Oxoglutarate <=> 3-(4-Hydroxyphenyl)pyruvate + L-Glutamate (R00734, EC 2.6.1.1, 2.6.1.9). Catalysed by aspartate aminotransferase: NIASO_06980, NIASO_09580; histidinol-phosphate aminotransferase: NIASO_06285.

[Further reactions]
* L-Arogenate => L-Phenylalanine. L-Arogenate <=> L-Phenylalanine + H2O + CO2 (R00691, EC 4.2.1.51). Catalysed by prephenate dehydratase: NIASO_01110.
* Indoleglycerol phosphate <=> Indole. Indoleglycerol phosphate <=> Indole + D-Glyceraldehyde 3-phosphate (R02340, EC 4.2.1.20). Catalysed by tryptophan synthase alpha chain: NIASO_19130; tryptophan synthase beta chain: NIASO_19125; tryptophan synthase beta chain: NIASO_04740.
* Indole => L-Tryptophan. L-Serine + Indole <=> L-Tryptophan + H2O (R00674, EC 4.2.1.20). Catalysed by tryptophan synthase alpha chain: NIASO_19130; tryptophan synthase beta chain: NIASO_19125; tryptophan synthase beta chain: NIASO_04740.
* L-Phenylalanine => L-Tyrosine. Tetrahydrobiopterin + L-Phenylalanine + Oxygen <=> Dihydrobiopterin + L-Tyrosine + H2O (R01795, EC 1.14.16.1). Catalysed by phenylalanine-4-hydroxylase: NIASO_04770.

Name of this pathway: Phenylalanine, tyrosine and tryptophan biosynthesis - Niabella soli
KEGG pathway nso00400
Class: Metabolism > Amino acid metabolism

[Modules complete in this genome]
* Tryptophan biosynthesis, chorismate => tryptophan (M00023)
